Organism: Cucumis melo
Source: PlantRegMap
Method: promoter scan with the factor's binding motif, no further support

Genes with the motif in their promoter (194):
MELO3C000010, MELO3C000023, MELO3C000223, MELO3C000733, MELO3C000851, MELO3C001172, MELO3C001247, MELO3C001294, MELO3C001664, MELO3C002089, MELO3C002159, MELO3C002221, MELO3C002278, MELO3C002311, MELO3C002876, MELO3C003013, MELO3C003179, MELO3C003478, MELO3C003489, MELO3C003498, MELO3C003556, MELO3C003619, MELO3C003733, MELO3C003866, MELO3C003900,
MELO3C003959, MELO3C004419, MELO3C004479, MELO3C004676, MELO3C004747, MELO3C004763, MELO3C004770, MELO3C005126, MELO3C005183, MELO3C005220, MELO3C005802, MELO3C006006, MELO3C006223, MELO3C006297, MELO3C006656, MELO3C006663, MELO3C007063, MELO3C007279, MELO3C007491, MELO3C007648, MELO3C008229, MELO3C008396, MELO3C008461, MELO3C008565, MELO3C008567,
MELO3C008755, MELO3C008979, MELO3C009091, MELO3C009125, MELO3C009130, MELO3C009305, MELO3C009341, MELO3C009363, MELO3C009381, MELO3C010123, MELO3C010642, MELO3C010643, MELO3C010972, MELO3C011255, MELO3C011280, MELO3C011291, MELO3C011381, MELO3C011410, MELO3C011427, MELO3C011520, MELO3C011544, MELO3C011562, MELO3C011628, MELO3C011679, MELO3C011683,
MELO3C011718, MELO3C011723, MELO3C011805, MELO3C011862, MELO3C011956, MELO3C012007, MELO3C012074, MELO3C012241, MELO3C012494, MELO3C012567, MELO3C012848, MELO3C012886, MELO3C013091, MELO3C013105, MELO3C013564, MELO3C013591, MELO3C013606, MELO3C013729, MELO3C013985, MELO3C014328, MELO3C014367, MELO3C014381, MELO3C014745, MELO3C014796, MELO3C014871,
MELO3C014892, MELO3C014943, MELO3C015122, MELO3C015176, MELO3C015200, MELO3C015236, MELO3C015245, MELO3C015327, MELO3C015329, MELO3C015518, MELO3C015710, MELO3C015772, MELO3C015814, MELO3C015966, MELO3C016182, MELO3C016463, MELO3C016638, MELO3C016659, MELO3C016690, MELO3C017014, MELO3C017356, MELO3C017412, MELO3C017498, MELO3C017509, MELO3C017716,
MELO3C017843, MELO3C018136, MELO3C018152, MELO3C018311, MELO3C018365, MELO3C018479, MELO3C018560, MELO3C018621, MELO3C018705, MELO3C018722, MELO3C018785, MELO3C019251, MELO3C019366, MELO3C019417, MELO3C019675, MELO3C019848, MELO3C019900, MELO3C019926, MELO3C020102, MELO3C020235, MELO3C020296, MELO3C020337, MELO3C020443, MELO3C020558, MELO3C020593,
MELO3C020794, MELO3C020811, MELO3C020826, MELO3C021019, MELO3C021293, MELO3C021652, MELO3C021689, MELO3C021731, MELO3C021732, MELO3C021785, MELO3C022104, MELO3C022268, MELO3C022291, MELO3C022299, MELO3C022322, MELO3C022371, MELO3C022493, MELO3C022555, MELO3C022557, MELO3C022595, MELO3C023025, MELO3C023053, MELO3C023341, MELO3C023704, MELO3C023716,
MELO3C024116, MELO3C024519, MELO3C024934, MELO3C025278, MELO3C025303, MELO3C025953, MELO3C025980, MELO3C026023, MELO3C026090, MELO3C026194, MELO3C026240, MELO3C026612, MELO3C026669, MELO3C026813, MELO3C026914, MELO3C026984, MELO3C027118, MELO3C027341, MELO3C027407

Regulon: MELO3C018014 targets
